Glyoxylate cycle in Botryosphaeria dothidea

Class: Carbohydrate metabolism. Proteins placed by automatic annotation (unreviewed entries).

Sub-pathway: (S)-malate from isocitrate
Step 2 of 2: malate synthase (EC 2.3.3.9). Genes: GTA08_BOTSDO07375 (A0A8H4ILP2)
  glyoxylate + acetyl-CoA + H2O = (S)-malate + CoA + H(+) [RHEA:18181]
